Biosynthesis of various antibiotics - Paraburkholderia largidicola
KEGG pathway plad00998
Organism: Paraburkholderia largidicola (Prokaryotes > Bacteria > Betaproteobacteria > Paraburkholderia)
Derived from the reference map by orthology, which does not show that the pathway is active here.
Only part of this genome's gene assignments is listed here.
Class: Metabolism > Biosynthesis of other secondary metabolites

Reactions
* Anthraniloyl-CoA => 2-Methylquinolin-4-ol. Anthraniloyl-CoA + 2 Malonyl-CoA <=> 2-Methylquinolin-4-ol + 3 CO2 + 3 CoA (R12049, EC 2.3.1.-). Catalysed by acyl carrier protein: PPGU16_07570, acpP_1 (PPGU16_07580), acpP_2 (PPGU16_09060).
* Phosphoenolpyruvate <=> 3-Phosphonopyruvate (R00661, EC 5.4.2.9). Catalysed by phosphoenolpyruvate phosphomutase: pepM (PPGU16_43960).
